Organism: Parageobacillus galactosidasius. Proteins placed by automatic annotation (unreviewed entries).

Sub-pathway: N-formimidoyl-L-glutamate from L-histidine
Step 1 of 3: histidine ammonia-lyase (EC 4.3.1.3). Genes: hutH (B9L23_01945, A0A226QPA6)
  L-histidine = trans-urocanate + NH4(+) [RHEA:21232]
Step 2 of 3: urocanate hydratase (EC 4.2.1.49). Genes: hutU (B9L23_08640, A0A226QSA8)
  4-imidazolone-5-propanoate = trans-urocanate + H2O [RHEA:13101]
Step 3 of 3: imidazolonepropionase (EC 3.5.2.7). Genes: hutI (B9L23_08645, A0A226QRE2)
  4-imidazolone-5-propanoate + H2O = N-formimidoyl-L-glutamate [RHEA:23660]

Sub-pathway: L-glutamate from N-formimidoyl-L-glutamate (hydrolase route)
Step 1 of 1: formimidoylglutamase (EC 3.5.3.8). Genes: hutG (B9L23_07300, A0A226QTD4)
  N-formimidoyl-L-glutamate + H2O = formamide + L-glutamate [RHEA:22492]

Pathway: L-histidine degradation into L-glutamate (amino-acid degradation) in Parageobacillus galactosidasius.
